One subsystem of AGORA2 Bacteroides thetaiotaomicron ERR2221274, a genome-scale metabolic model of Bacteroides thetaiotaomicron ERR2221274, version 2.01: 7 reactions and 8 genes.

- 5-amino-1-(5-phospho-D-ribosyl)imidazole + H2O => 4-Amino-5-hydroxymethyl-2-methylpyrimidine + glycolaldehyde + 0.5 O2 + phosphate in the cytosol. 4-amino-5-hydroxymethyl-2-methylpyrimidine synthetase, encoded by ERR2221274.contigs.RAST.CDS.2281. MetaNetX MNXR80464.
- 4-Amino-5-hydroxymethyl-2-methylpyrimidine + ATP => 4-Amino-2-methyl-5-phosphomethylpyrimidine + ADP + H+ in the cytosol. hydroxymethylpyrimidine kinase (ATP) (EC 2.7.1.49), encoded by ERR2221274.contigs.RAST.CDS.1158. MetaNetX MNXR2985.
- 4-Amino-2-methyl-5-phosphomethylpyrimidine + ATP => 2-Methyl-4-amino-5-hydroxymethylpyrimidine diphosphate + ADP in the cytosol. phosphomethylpyrimidine kinase (EC 2.7.4.7), encoded by ERR2221274.contigs.RAST.CDS.1158. MetaNetX MNXR69768.
- 2-Methyl-4-amino-5-hydroxymethylpyrimidine diphosphate + 4-Methyl-5-(2-phosphoethyl)-thiazole + H+ => Diphosphate + Thiamin monophosphate in the cytosol. thiamine-phosphate diphosphorylase (EC 2.5.1.3), encoded by ERR2221274.contigs.RAST.CDS.2283. MetaNetX MNXR55960.
- ATP + Thiamin monophosphate => ADP + Thiamine diphosphate in the cytosol. thiamine-phosphate kinase (EC 2.7.4.16), encoded by ERR2221274.contigs.RAST.CDS.2599.
- ATP + L-cysteine + 1-deoxy-D-xylulose 5-phosphate + L-tyrosine => 4-Hydroxy-benzyl alcohol + 4-Methyl-5-(2-phosphoethyl)-thiazole + L-alanine + AMP + CO2 + H2O + H+ + Diphosphate in the cytosol. thiazole phosphate synthesis, encoded by unknown gene and ERR2221274.contigs.RAST.CDS.2284 and unknown gene and ERR2221274.contigs.RAST.CDS.2279 and ERR2221274.contigs.RAST.CDS.2282 and unknown gene. MetaNetX MNXR69971.
- ATP + Thiamin => AMP + H+ + Thiamine diphosphate in the cytosol. Thiamin Pyrophosphokinase (Ec 2.7.6.2), encoded by ERR2221274.contigs.RAST.CDS.4003. KEGG R00619; MetaNetX MNXR104886.

Genes: ERR2221274.contigs.RAST.CDS.2281, ERR2221274.contigs.RAST.CDS.1158, ERR2221274.contigs.RAST.CDS.2284, ERR2221274.contigs.RAST.CDS.2279, ERR2221274.contigs.RAST.CDS.2282, ERR2221274.contigs.RAST.CDS.4003, ERR2221274.contigs.RAST.CDS.2599, ERR2221274.contigs.RAST.CDS.2283

Subsystem: Thiamine metabolism